A KEGG organism pathway
Organism: Stratiformator vulcanicus (Prokaryotes > Bacteria > Planctomycetota > Stratiformator)
Genes are placed on KEGG's reference pathway by orthology. The organism may not use every step.
Only part of this genome's gene assignments is listed here.

Reaction sequence 1
1) 3-Phospho-D-glycerate <=> 3-Phosphonooxypyruvate. 3-Phospho-D-glycerate + NAD+ <=> 3-Phosphonooxypyruvate + NADH + H+ (R01513, EC 1.1.1.95). Catalysed by D-3-phosphoglycerate dehydrogenase / 2-oxoglutarate reductase: serA (Pan189_04920).
2) 3-Phosphonooxypyruvate <=> O-Phospho-L-serine. O-Phospho-L-serine + 2-Oxoglutarate <=> 3-Phosphonooxypyruvate + L-Glutamate (R04173, EC 2.6.1.52). Catalysed by phosphoserine aminotransferase: serC (Pan189_01760).
3) O-Phospho-L-serine => L-Serine. O-Phospho-L-serine + H2O <=> L-Serine + Orthophosphate (R00582, EC 3.1.3.3). Catalysed by phosphoserine phosphatase: pspA_1 (Pan189_14120).

Reaction sequence 2
1) Glycine + Lipoylprotein <=> [Protein]-S8-aminomethyldihydrolipoyllysine + CO2 (R03425, EC 1.4.4.2). Catalysed by glycine cleavage system P protein (glycine dehydrogenase) subunit 1: gcvPA (Pan189_27090); glycine cleavage system P protein (glycine dehydrogenase) subunit 2: gcvPB (Pan189_27100).
2) [Protein]-S8-aminomethyldihydrolipoyllysine + Tetrahydrofolate <=> Dihydrolipoylprotein + 5,10-Methylenetetrahydrofolate + Ammonia (R04125, EC 2.1.2.10). Catalysed by glycine cleavage system T protein (aminomethyltransferase): gcvT (Pan189_35620).
3) Dihydrolipoylprotein => Lipoylprotein. Dihydrolipoylprotein + NAD+ <=> Lipoylprotein + NADH + H+ (R03815, EC 1.8.1.4). Catalysed by dihydrolipoyl dehydrogenase: lpdA (Pan189_15200), lpd (Pan189_42800).
4) From the substrate of step 2: Glycine + Tetrahydrofolate => Ammonia + 5,10-Methylenetetrahydrofolate. Glycine + Tetrahydrofolate + NAD+ <=> 5,10-Methylenetetrahydrofolate + Ammonia + CO2 + NADH + H+ (R01221, EC 1.4.1.27). Catalysed by glycine cleavage system P protein (glycine dehydrogenase) subunit 1: gcvPA; glycine cleavage system P protein (glycine dehydrogenase) subunit 2: gcvPB; dihydrolipoyl dehydrogenase: lpdA, lpd; glycine cleavage system T protein (aminomethyltransferase): gcvT; glycine cleavage system H protein: gcvH (Pan189_27080).

Reaction sequence 3 (genes listed for only part of it)
1) L-Aspartate => 4-Phospho-L-aspartate. ATP + L-Aspartate <=> ADP + 4-Phospho-L-aspartate (R00480, EC 2.7.2.4). Catalysed by aspartate kinase: lysC (Pan189_23600).
2) 4-Phospho-L-aspartate => L-Aspartate 4-semialdehyde. L-Aspartate 4-semialdehyde + Orthophosphate + NADP+ <=> 4-Phospho-L-aspartate + NADPH + H+ (R02291, EC 1.2.1.11). Catalysed by aspartate-semialdehyde dehydrogenase: asd (Pan189_23950).
3) L-Aspartate 4-semialdehyde <=> L-Homoserine. L-Homoserine + NAD+ <=> L-Aspartate 4-semialdehyde + NADH + H+ (R01773, EC 1.1.1.3). Catalysed by homoserine dehydrogenase: hom (Pan189_39600). Alternatively: L-Homoserine + NADP+ <=> L-Aspartate 4-semialdehyde + NADPH + H+ (R01775, EC 1.1.1.3). Catalysed by homoserine dehydrogenase: hom.
4) L-Homoserine => O-Phospho-L-homoserine. Reaction R01771.
5) O-Phospho-L-homoserine => L-Threonine. O-Phospho-L-homoserine + H2O <=> L-Threonine + Orthophosphate (R01466, EC 4.2.3.1). Catalysed by threonine synthase: thrC (Pan189_32290).

Further reactions
Sarcosine => Glycine. Sarcosine + H2O + Oxygen <=> Glycine + Formaldehyde + Hydrogen peroxide (R00610, EC 1.5.3.1). Catalysed by sarcosine oxidase: soxA (Pan189_34110).
Glycine <=> L-Serine. 5,10-Methylenetetrahydrofolate + Glycine + H2O <=> Tetrahydrofolate + L-Serine (R00945, EC 2.1.2.1). Catalysed by glycine hydroxymethyltransferase: glyA (Pan189_35980).
L-Cystathionine <=> L-Cysteine. L-Cystathionine + H2O <=> L-Cysteine + Ammonia + 2-Oxobutanoate (R01001, EC 4.4.1.1). Catalysed by cystathionine gamma-lyase: metC (Pan189_33570).
L-Threonine <=> Glycine. L-Threonine <=> Glycine + Acetaldehyde (R00751, EC 4.1.2.48). Catalysed by threonine aldolase: ltaA (Pan189_37240).
Glycine <=> L-2-Amino-3-oxobutanoic acid. Acetyl-CoA + Glycine <=> CoA + L-2-Amino-3-oxobutanoic acid (R00371, EC 2.3.1.29). Catalysed by glycine C-acetyltransferase: kbl (Pan189_24140).
Glycine <=> L-Allothreonine. L-Allothreonine <=> Glycine + Acetaldehyde (R06171, EC 4.1.2.48). Catalysed by threonine aldolase: ltaA.
L-Threonine => L-2-Amino-3-oxobutanoic acid. L-Threonine + NAD+ <=> L-2-Amino-3-oxobutanoic acid + NADH + H+ (R01465, EC 1.1.1.103). Catalysed by threonine 3-dehydrogenase: tdh (Pan189_11450).
L-Serine => Phosphatidylserine. CDP-diacylglycerol + L-Serine <=> CMP + Phosphatidylserine (R01800, EC 2.7.8.8). Catalysed by CDP-diacylglycerol---serine O-phosphatidyltransferase: Pan189_07840.
L-Serine => L-Tryptophan. L-Serine + Indoleglycerol phosphate <=> L-Tryptophan + D-Glyceraldehyde 3-phosphate + H2O (R02722, EC 4.2.1.20). Catalysed by tryptophan synthase alpha chain: trpA (Pan189_30760); tryptophan synthase beta chain: trpB (Pan189_30720).
D-Glycerate => 2-Phospho-D-glycerate. D-Glycerate + ATP <=> 2-Phospho-D-glycerate + ADP (R08572, EC 2.7.1.165). Catalysed by glycerate 2-kinase: ttuD (Pan189_24800).
2-Phospho-D-glycerate <=> 3-Phospho-D-glycerate (R01518, EC 5.4.2.12). Catalysed by 2,3-bisphosphoglycerate-independent phosphoglycerate mutase: Pan189_22850.

Name of this pathway: Glycine, serine and threonine metabolism - Stratiformator vulcanicus
KEGG pathway svp00260
Class: Metabolism > Amino acid metabolism

Modules complete in this genome
Serine biosynthesis, glycerate-3P => serine (M00020)
Glycine cleavage system (M00621)
